Fatty acid metabolism in Steinernema carpocapsae

Class: Lipid metabolism. Proteins placed by automatic annotation (unreviewed entries).

Other members. Genes: L596_027205 (A0A4V6XVQ4)
